Fatty acid beta-oxidation in Ktedonospora formicarum

Class: Lipid metabolism. Proteins placed by automatic annotation (unreviewed entries).

Member: 3-hydroxyacyl-CoA dehydrogenase (EC 1.1.1.35). Genes: KSX_19990 (A0A8J3HV65)
  a (3S)-3-hydroxyacyl-CoA + NAD(+) = a 3-oxoacyl-CoA + NADH + H(+) [RHEA:22432]
